# Terpenoid backbone biosynthesis - Flavobacterium nakdongense
KEGG pathway fnd00900
Organism: Flavobacterium nakdongense (Prokaryotes > Bacteria > Bacteroidota > Flavobacterium)
Genes are placed on KEGG's reference pathway by orthology. The organism may not use every step.
Only part of this genome's gene assignments is listed here.
Class: Metabolism > Metabolism of terpenoids and polyketides

Terpenoids, also known as isoprenoids, are a large class of natural products consisting of isoprene (C5) units. There are two biosynthetic pathways, the mevalonate pathway and the non-mevalonate pathway or the MEP/DOXP pathway, for the terpenoid building blocks: isopentenyl diphosphate (IPP) and dimethylallyl diphosphate (DMAPP). The action of prenyltransferases then generates higher-order building blocks: geranyl diphosphate (GPP), farsenyl diphosphate (FPP), and geranylgeranyl diphosphate (GGPP), which are the precursors of monoterpenoids (C10), sesquiterpenoids (C15), and diterpenoids (C20), respectively. Condensation of these building blocks gives rise to the precursors of sterols (C30) and carotenoids (C40). The MEP/DOXP pathway is absent in higher animals and fungi, but in green plants the MEP/DOXP and mevalonate pathways co-exist in separate cellular compartments. The MEP/DOXP pathway, operating in the plastids, is responsible for the formation of essential oil monoterpenes and linalyl acetate, some sesquiterpenes, diterpenes, and carotenoids and phytol. The mevalonate pathway, operating in the cytosol, gives rise to triterpenes, sterols, and most sesquiterpenes.

## Reactions
(R)-Mevalonate => (R)-5-Phosphomevalonate. ATP + (R)-Mevalonate <=> ADP + (R)-5-Phosphomevalonate (R02245, EC 2.7.1.36). Catalysed by mevalonate kinase: RF683_01395.
Isopentenyl diphosphate <=> Dimethylallyl diphosphate (R01123, EC 5.3.3.2). Catalysed by isopentenyl-diphosphate Delta-isomerase: idi (RF683_02720).
(R)-5-Diphosphomevalonate => Isopentenyl diphosphate. ATP + (R)-5-Diphosphomevalonate <=> ADP + Orthophosphate + Isopentenyl diphosphate + CO2 (R01121, EC 4.1.1.33). Catalysed by diphosphomevalonate decarboxylase: mvaD (RF683_01390).
